Clusters of the STRING functional association network
Organism: Capsicum annuum

Mixed, incl. Ribosomal L18 of archaea, bacteria, mitoch. and chloroplast, and Plastid translation: orf190, orf162, T459_26401, T459_32136, T459_32687, T459_03156, T459_31425, T459_11658, T459_02856, T459_12889, T459_23220, T459_35394, T459_34903, T459_33445, T459_29990, T459_25522, T459_23778, T459_23811, T459_17956, T459_10945, T459_04840, T459_04824, T459_07151, T459_00095
Mixed, incl. F-box domain containing protein At5g39450-like, and Nuclear inner membrane: T459_12971, T459_14465, T459_29594, T459_19204, T459_00806
Mostly uncharacterized, incl. LIM-domain binding protein, and Glycosyl transferase family 2: T459_24405, T459_22606, T459_27487, T459_08182, T459_35793, T459_21047, T459_17326, T459_17627, T459_09255, T459_00776, T459_00878, T459_01310
Mixed, incl. Protein of unknown function (DUF1677), and Regulation of shoot apical meristem development: T459_24405, T459_22606, T459_35793, T459_17326, T459_01310
Mixed, incl. Ribosomal L18 of archaea, bacteria, mitoch. and chloroplast, and Ribosomal protein L33: T459_26401, T459_32687, T459_03156, T459_31425, T459_11658, T459_02856, T459_12889, T459_23220, T459_35394, T459_34903, T459_33445, T459_29990, T459_23778, T459_23811, T459_17956, T459_04840, T459_07151, T459_00095
Mixed, incl. LIM-domain binding protein, and Transcription factor BIM1/2/3: T459_08182, T459_21047, T459_17627, T459_09255, T459_00776, T459_00878
Mixed, incl. Mediator complex, subunit Med20, and Tubulin-tyrosine ligase family: T459_32096, T459_26465, T459_23189, T459_34599, T459_19302, T459_34776, MED20-2, MED20-3, T459_24360, T459_21963, T459_19324, T459_16969, MED20-5, T459_08902, T459_06118, T459_03709
Mixed, incl. Mediator complex, subunit Med20, and Germ cell nucleus: T459_32096, T459_26465, T459_23189, T459_34599, T459_34776, MED20-3, T459_24360, T459_21963, MED20-5, T459_08902
Mediator complex, subunit Med20, and ARID/BRIGHT DNA binding domain: T459_26465, T459_34599, MED20-3, T459_24360, MED20-5
Mixed, incl. Germ cell nucleus, and Aging: T459_32096, T459_23189, T459_34776, T459_21963, T459_08902
Mixed, incl. 50S ribosomal protein 5, chloroplastic, and Ribosomal protein L34: T459_26401, T459_32687, T459_11658, T459_02856, T459_12889, T459_23220, T459_33445, T459_29990, T459_23811, T459_17956, T459_00095
Mostly uncharacterized, incl. Malectin-like domain, and TMEM192 family: T459_26153, T459_17401, T459_07140, T459_12209, T459_12320, T459_01672, T459_25298, T459_26187, T459_23382, T459_24381, T459_22174, T459_19004, T459_20054, T459_20488, T459_17278, T459_17404, T459_17403, T459_09021, T459_04444, T459_00548, T459_03030, T459_03252
Mostly uncharacterized, incl. TMEM192 family, and rDNA protrusion: T459_26153, T459_07140, T459_12209, T459_12320, T459_25298, T459_26187, T459_23382, T459_24381, T459_19004, T459_20054, T459_20488, T459_17278, T459_17403, T459_09021, T459_04444, T459_00548
Mixed, incl. Protein TRACHEARY ELEMENT DIFFERENTIATION-RELATED 6/7, and Isoamyl acetate-hydrolyzing esterase Iah1-like: T459_25298, T459_26187, T459_19004, T459_20054, T459_20488, T459_17403
Mixed, incl. Ribosomal protein L34, and 30S ribosomal protein: T459_32687, T459_02856, T459_23220, T459_33445, T459_00095
Mixed, incl. TMEM192 family, and rDNA protrusion: T459_26153, T459_12209, T459_23382, T459_24381, T459_04444
Mixed, incl. Domain of unknown function DUF630, and Alpha-Amylase Inhibitors (AAI), Lipid Transfer (LT) and Seed Storage (SS) Protein: T459_17401, T459_01672, T459_22174, T459_17404, T459_03030, T459_03252
Mixed, incl. TMEM192 family, and Mon1-Ccz1 complex: T459_34544, T459_09041, T459_31761, T459_11339, T459_01428, T459_01653
Mixed, incl. Ubiquitin-protein ligase E3A/B/C-like, and Carnosine N-methyltransferase: T459_04376, T459_06774, T459_28986, T459_22507, T459_19758, T459_11559
Mixed, incl. ODR-4-like, and Metabolite repair: T459_02844, T459_13400, T459_34873, T459_28047, T459_28046
Mixed, incl. LURP-one-related, and 4Fe-4S single cluster domain of Ferredoxin I: T459_25832, T459_04361, T459_00045, T459_31668, T459_25834, T459_20091, T459_07567
Mixed, incl. Domain of unknown function DUF630, and Yippee family: T459_14613, T459_20042, T459_19214, T459_19805, T459_05745
Protein unc-13 homologue, and Domain of unknown function DUF1664: T459_33033, T459_26813, T459_00356, T459_00355, T459_00939
Mixed, incl. tRNA uridine(34) hydroxylase, and Cupin-like domain 8: T459_33095, T459_24840, T459_26336, T459_08571, T459_12700, T459_35132, T459_34406, T459_33658, T459_30244, T459_16691, T459_14662, T459_07585, T459_08598
Putative transcription factor GTE, bromodomain, and Phagocytosis: T459_24840, T459_12700, T459_35132, T459_34406, T459_33658
tRNA uridine(34) hydroxylase, and Histone H4-R3 methylation: T459_33095, T459_26336, T459_08571, T459_30244, T459_16691, T459_08598
Mostly uncharacterized, incl. UDP-glucuronosyl/UDP-glucosyltransferase, and mTERF: T459_23416, T459_19534, T459_08648, T459_07449, T459_14892, T459_13855, T459_32099, T459_32023, T459_29571, T459_29570, T459_29569, T459_29623, T459_29922, T459_30860, T459_28248, T459_28368, T459_28880, T459_28883, T459_25254, T459_25629, T459_23016, T459_20580, T459_20577, T459_13854, T459_07593, T459_07992, T459_09506, T459_10936, T459_06542, T459_03060, T459_03704, T459_03807
Mostly uncharacterized, incl. mTERF, and RNA repair: T459_19534, T459_07449, T459_13855, T459_32099, T459_32023, T459_29571, T459_29569, T459_30860, T459_28248, T459_28368, T459_28883, T459_13854, T459_07992, T459_09506, T459_10936, T459_06542, T459_03060, T459_03704, T459_03807
Mostly uncharacterized, incl. Protein of unknown function DUF1635, and AAA domain: T459_19534, T459_07449, T459_13855, T459_32099, T459_32023, T459_29571, T459_30860, T459_28248, T459_28883, T459_09506, T459_10936, T459_03060, T459_03704, T459_03807
Mixed, incl. AAA domain, and Regulation of shoot apical meristem development: T459_19534, T459_07449, T459_13855, T459_32099, T459_09506, T459_03704, T459_03807
Mixed, incl. Protein of unknown function DUF1635, and BTB/POZ domain-containing protein: T459_32023, T459_30860, T459_28248, T459_10936, T459_03060
Mixed, incl. mTERF, and RNA repair: T459_29569, T459_28368, T459_13854, T459_07992, T459_06542
Mixed, incl. UDP-glucuronosyl/UDP-glucosyltransferase, and FCS-Like Zinc finger 12/13/14: T459_23416, T459_08648, T459_14892, T459_29570, T459_29623, T459_29922, T459_28880, T459_25254, T459_25629, T459_20580, T459_20577, T459_07593
Mixed, incl. FCS-Like Zinc finger 12/13/14, and UDP-glucuronosyl/UDP-glucosyltransferase: T459_08648, T459_29570, T459_28880, T459_20577, T459_07593
Mixed, incl. ADP binding, and Positive regulation of cell population proliferation: T459_24033, T459_03803, T459_09141, T459_19788, T459_33374, T459_32811, T459_31745, T459_29431, T459_15034, T459_11891, T459_11895, T459_11894, T459_12582, T459_12828, T459_07351, T459_07353, T459_04411, T459_05135, T459_05136, T459_05818, T459_05821, T459_06991, T459_01751, T459_03706, T459_03801, T459_03804, T459_03806, T459_03859, T459_04064, T459_04058, T459_04065
Mixed, incl. Positive regulation of cell population proliferation, and ADP binding: T459_24033, T459_03803, T459_09141, T459_19788, T459_32811, T459_31745, T459_29431, T459_15034, T459_11891, T459_11895, T459_12582, T459_12828, T459_07353, T459_04411, T459_05135, T459_05136, T459_05818, T459_05821, T459_06991, T459_01751, T459_03801, T459_03804, T459_03859, T459_04058, T459_04065
Mostly uncharacterized, incl. Protein of unknown function (DUF1666), and Programmed cell death involved in cell development: T459_03803, T459_09141, T459_32811, T459_31745, T459_29431, T459_11891, T459_11895, T459_12582, T459_07353, T459_05135, T459_05136, T459_05818, T459_05821, T459_06991, T459_01751, T459_03859, T459_04058
Mixed, incl. Protein of unknown function (DUF1666), and Programmed cell death involved in cell development: T459_32811, T459_31745, T459_11891, T459_05818, T459_06991, T459_04058
Mixed, incl. Cystatin-like domain, and F-box domain: T459_03803, T459_11895, T459_12582, T459_05821, T459_01751, T459_03859
Mixed, incl. Positive regulation of cell population proliferation, and BTB/POZ domain-containing protein: T459_24033, T459_19788, T459_15034, T459_12828, T459_04411, T459_03801
